RNA polymerase - Francisella cf. novicida Fx1
KEGG pathway fcf03020
Organism: Francisella cf. novicida Fx1 (Prokaryotes > Bacteria > other Gammaproteobacteria > Francisella)
Genes are placed on KEGG's reference pathway by orthology. The organism may not use every step.
Class: Genetic Information Processing > Transcription

[Genes]
- FNFX1_1607: DNA-directed RNA polymerase beta subunit [K03043; EC 2.7.7.6]
- FNFX1_1606: DNA-directed RNA polymerase beta' subunit [K03046; EC 2.7.7.6]
- FNFX1_1445: DNA-directed RNA polymerase alpha subunit [K03040; EC 2.7.7.6]
- FNFX1_0268: DNA-directed RNA polymerase alpha subunit [K03040; EC 2.7.7.6]
- FNFX1_0606: DNA-directed RNA polymerase omega subunit [K03060; EC 2.7.7.6]
